One subsystem of EMBL GEMs Microbacterium indicum DSM 19969, a genome-scale metabolic model of Microbacterium indicum DSM 19969: 3 reactions and 6 genes.
The model file names no subsystems; reactions are grouped by the subsystem or pathway that their identifiers have in BiGG, VMH, KEGG or MetaCyc, so a group may be only a fragment of its pathway.

1. Pyruvate carboxylase, EC 6.4.1.1
   ATP + Bicarbonate + Pyruvate → ADP + H+ + Oxaloacetate + Phosphate  (cytosol)
   Genes: WP_029150781.1 or WP_036319180.1

2. Pyruvate dehydrogenase (dihydrolipoamide dehydrogenase) reversible, EC 1.8.1.4
   NAD+ + Dihydrolipoamide → H+ + NADH + Lipoamide  (cytosol)
   Genes: WP_029149996.1 or WP_029150792.1 or (WP_029149343.1 and WP_029151270.1)

3. Oxoglutarate dehydrogenase (lipoamide), EC 1.2.4.2
   2-Oxoglutarate + H+ + Lipoamide ⇌ CO2 + S Succinyldihydrolipoamide  (cytosol)

Genes: WP_029150781.1, WP_036319180.1, WP_029149996.1, WP_029150792.1, WP_029149343.1, WP_029151270.1

Subsystem: TCA cycle